# Vreelandella aquamarina QJJ-865

Carbohydrate-active enzymes of this genome, by CAZy family (locus or protein name [GenBank protein]).
Taxonomy ID: 77097
Lineage: cellular organisms; Bacteria; Pseudomonadati; Pseudomonadota; Gammaproteobacteria; Oceanospirillales; Halomonadaceae; Vreelandella
Glycoside Hydrolases (GH) in 13 proteins; GlycosylTransferases (GT) in 27 proteins; Carbohydrate Esterases (CE) in 2 proteins; Carbohydrate-Binding Modules (CBM) in 5 proteins

GH3
  LG277_05835 (NagZ) [XKG33051.1]
GH5
  LG277_02420 [XKG32432.1]
GH13
  LG277_07640 [XKG30862.1]
  LG277_03000 [XKG32538.1]
GH23
  LG277_11655 (MltF) [XKG31594.1]
  LG277_11715 (MltF) [XKG31603.1]
  LG277_08570 [XKG31033.1]
  LG277_05630 (fragment) [XKG33275.1]
GH23+CBM50
  LG277_07085 [XKG30760.1]
GH103
  LG277_05105 (MltB) [XKG32918.1]
  LG277_04060 [XKG32735.1]
GH186
  LG277_03055 [XKG32547.1]
GHnc
  LG277_00535 [XKG32092.1]
GT2
  LG277_09495 [XKG31197.1]
  LG277_03050 (MdoH) [XKG32546.1]
  LG277_09400 [XKG33314.1]
  LG277_02410 [XKG32430.1]
  LG277_00050 [XKG32005.1]
  LG277_03415 [XKG32615.1]
GT4
  LG277_09500 [XKG31198.1]
  LG277_12165 [XKG31682.1]
  LG277_03020 [XKG32542.1]
  LG277_00900 [XKG32158.1]
  LG277_09510 [XKG31200.1]
  LG277_07465 [XKG30829.1]
  LG277_03330 [XKG32600.1]
GT4+GT4
  LG277_03335 [XKG32601.1]
GT9
  LG277_00035 (WaaF) [XKG32002.1]
GT19
  LG277_09760 (LpxB) [XKG31245.1]
GT25
  LG277_00060 [XKG32007.1]
GT28
  LG277_08265 (MurG) [XKG30977.1]
GT30
  LG277_00090 (WaaA) [XKG32013.1]
GT51
  LG277_02610 [XKG32468.1]
  LG277_10370 (MtgA) [XKG31357.1]
GT81
  LG277_02995 [XKG32537.1]
GT107+GT107
  LG277_03795 [XKG32688.1]
  LG277_03420 [XKG32616.1]
GT119
  LG277_05100 (RodA) [XKG32917.1]
  LG277_08270 (FtsW) [XKG30978.1]
GTnc
  LG277_02415 [XKG32431.1]
CE4
  LG277_11280 (PuuE) [XKG31526.1]
CE11
  LG277_08235 (LpxC) [XKG30973.1]
CBM50
  LG277_10485 [XKG31379.1]
  LG277_08650 [XKG31049.1]
  LG277_10680 [XKG31412.1]
CBM50+CBM50
  LG277_06560 [XKG33281.1]